A KEGG organism pathway
Organism: Ostrea edulis (European flat oyster) (Eukaryotes > Animals > other Protostomes > Mollusks)
Derived from the reference map by orthology, which does not show that the pathway is active here.

Reaction sequence 1
1) alpha-D-Glucose => alpha-D-Glucose 6-phosphate. ATP + alpha-D-Glucose <=> ADP + alpha-D-Glucose 6-phosphate (R01786, EC 2.7.1.1). Catalysed by hexokinase: 125658413, 125659467, 125659469. Alternatively: alpha-D-Glucose + ADP <=> alpha-D-Glucose 6-phosphate + AMP (R09085, EC 2.7.1.147). Catalysed by ADP-dependent glucokinase: 125650422, 125651907.
2) alpha-D-Glucose 6-phosphate <=> D-Fructose 6-phosphate (R13199, EC 5.3.1.9). Catalysed by glucose-6-phosphate isomerase: 125682999.
3) D-Fructose 6-phosphate => D-Fructose 1,6-bisphosphate. ATP + D-Fructose 6-phosphate <=> ADP + D-Fructose 1,6-bisphosphate (R00756, EC 2.7.1.11). Catalysed by 6-phosphofructokinase 1: 125683091.
4) D-Fructose 1,6-bisphosphate <=> Glycerone phosphate + D-Glyceraldehyde 3-phosphate (R01068, EC 4.1.2.13). Catalysed by fructose-bisphosphate aldolase, class I: 125674800, 125674823.
5) Glycerone phosphate <=> D-Glyceraldehyde 3-phosphate. D-Glyceraldehyde 3-phosphate <=> Glycerone phosphate (R01015, EC 5.3.1.1). Catalysed by triosephosphate isomerase (TIM): 125663577.
6) D-Glyceraldehyde 3-phosphate <=> 3-Phospho-D-glyceroyl phosphate. D-Glyceraldehyde 3-phosphate + Orthophosphate + NAD+ <=> 3-Phospho-D-glyceroyl phosphate + NADH + H+ (R01061, EC 1.2.1.12). Catalysed by glyceraldehyde 3-phosphate dehydrogenase (phosphorylating): 125672062.
7) 3-Phospho-D-glyceroyl phosphate <=> 3-Phospho-D-glycerate. ATP + 3-Phospho-D-glycerate <=> ADP + 3-Phospho-D-glyceroyl phosphate (R01512, EC 2.7.2.3). Catalysed by phosphoglycerate kinase: 125679365.
8) 3-Phospho-D-glycerate <=> 2-Phospho-D-glycerate. 2-Phospho-D-glycerate <=> 3-Phospho-D-glycerate (R01518, EC 5.4.2.11). Catalysed by 2,3-bisphosphoglycerate-dependent phosphoglycerate mutase: 125657566.
9) 2-Phospho-D-glycerate <=> Phosphoenolpyruvate. 2-Phospho-D-glycerate <=> Phosphoenolpyruvate + H2O (R00658, EC 4.2.1.11). Catalysed by enolase 4: 125659271.
10) Phosphoenolpyruvate => Pyruvate. ATP + Pyruvate <=> ADP + Phosphoenolpyruvate (R00200, EC 2.7.1.40). Catalysed by pyruvate kinase: 125658409, 125661222.

Reaction sequence 2
1) Oxaloacetate => Phosphoenolpyruvate. GTP + Oxaloacetate <=> GDP + Phosphoenolpyruvate + CO2 (R00431, EC 4.1.1.32). Catalysed by phosphoenolpyruvate carboxykinase (GTP): 125664307, 125664347. Alternatively: ITP + Oxaloacetate <=> IDP + Phosphoenolpyruvate + CO2 (R00726, EC 4.1.1.32). Catalysed by phosphoenolpyruvate carboxykinase (GTP): 125664307, 125664347.
2) Phosphoenolpyruvate <=> 2-Phospho-D-glycerate. Reaction R00658 (125659271), as in step 9 of reaction sequence 1.
3) 2-Phospho-D-glycerate <=> 3-Phospho-D-glycerate. Reaction R01518 (125657566), as in step 8 of reaction sequence 1.
4) 3-Phospho-D-glycerate <=> 3-Phospho-D-glyceroyl phosphate. Reaction R01512 (125679365), as in step 7 of reaction sequence 1.
5) 3-Phospho-D-glyceroyl phosphate <=> D-Glyceraldehyde 3-phosphate. Reaction R01061 (125672062), as in step 6 of reaction sequence 1.
6) D-Glyceraldehyde 3-phosphate <=> Glycerone phosphate. Reaction R01015 (125663577), as in step 5 of reaction sequence 1.
7) Glycerone phosphate + D-Glyceraldehyde 3-phosphate <=> D-Fructose 1,6-bisphosphate. Reaction R01068 (125674800, 125674823), as in step 4 of reaction sequence 1.
8) D-Fructose 1,6-bisphosphate => D-Fructose 6-phosphate. D-Fructose 1,6-bisphosphate + H2O <=> D-Fructose 6-phosphate + Orthophosphate (R00762, EC 3.1.3.11). Catalysed by fructose-1,6-bisphosphatase I: 125650940.

Reaction sequence 3
1) Pyruvate + Thiamin diphosphate => 2-(alpha-Hydroxyethyl)thiamine diphosphate. Pyruvate + Thiamin diphosphate <=> 2-(alpha-Hydroxyethyl)thiamine diphosphate + CO2 (R00014, EC 1.2.4.1). Catalysed by pyruvate dehydrogenase E1 component subunit alpha: 125658612, 125660492, 125677244; pyruvate dehydrogenase E1 component subunit beta: 125654998.
2) 2-(alpha-Hydroxyethyl)thiamine diphosphate + Enzyme N6-(lipoyl)lysine <=> [Dihydrolipoyllysine-residue acetyltransferase] S-acetyldihydrolipoyllysine + Thiamin diphosphate (R03270, EC 1.2.4.1). Catalysed by pyruvate dehydrogenase E1 component subunit alpha: 125658612, 125660492, 125677244; pyruvate dehydrogenase E1 component subunit beta: 125654998.
3) [Dihydrolipoyllysine-residue acetyltransferase] S-acetyldihydrolipoyllysine <=> Acetyl-CoA + Enzyme N6-(dihydrolipoyl)lysine. Acetyl-CoA + Enzyme N6-(dihydrolipoyl)lysine <=> CoA + [Dihydrolipoyllysine-residue acetyltransferase] S-acetyldihydrolipoyllysine (R02569, EC 2.3.1.12). Catalysed by pyruvate dehydrogenase E2 component (dihydrolipoyllysine-residue acetyltransferase): 125646070.
* Alternative to steps 1-3: Pyruvate => Acetyl-CoA. Pyruvate + CoA + NAD+ <=> Acetyl-CoA + CO2 + NADH + H+ (R00209, EC 1.2.1.104). Catalysed by pyruvate dehydrogenase E1 component subunit alpha: 125658612, 125660492, 125677244; pyruvate dehydrogenase E1 component subunit beta: 125654998; dihydrolipoyl dehydrogenase: 125655615; pyruvate dehydrogenase E2 component (dihydrolipoyllysine-residue acetyltransferase): 125646070.
4) Enzyme N6-(dihydrolipoyl)lysine <=> Enzyme N6-(lipoyl)lysine. Enzyme N6-(dihydrolipoyl)lysine + NAD+ <=> Enzyme N6-(lipoyl)lysine + NADH + H+ (R07618, EC 1.8.1.4). Catalysed by dihydrolipoyl dehydrogenase: 125655615.

Further reactions
* alpha-D-Glucose <=> beta-D-Glucose (R01602, EC 5.1.3.3). Catalysed by aldose 1-epimerase: 125649728, 125650406, 125652559, 125652631, 125658994, 125663553, 125663573, 125663575.
* beta-D-Glucose => beta-D-Glucose 6-phosphate. ATP + beta-D-Glucose <=> ADP + beta-D-Glucose 6-phosphate (R01600, EC 2.7.1.1). Catalysed by hexokinase: 125658413, 125659467, 125659469.
* beta-D-Glucose <=> beta-D-Glucose 6-phosphate. beta-D-Glucose + ADP <=> beta-D-Glucose 6-phosphate + AMP (R09086, EC 2.7.1.147). Catalysed by ADP-dependent glucokinase: 125650422, 125651907.
* alpha-D-Glucose 6-phosphate => alpha-D-Glucose. alpha-D-Glucose 6-phosphate + H2O <=> alpha-D-Glucose + Orthophosphate (R01788, EC 3.1.3.9). Catalysed by glucose-6-phosphatase: 125676218.
* alpha-D-Glucose 6-phosphate <=> beta-D-Glucose 6-phosphate (R02739, EC 5.1.3.15, 5.3.1.9). Catalysed by glucose-6-phosphate 1-epimerase: 125649822; glucose-6-phosphate isomerase: 125682999.
* alpha-D-Glucose 6-phosphate <=> beta-D-Fructose 6-phosphate (R02740, EC 5.3.1.9). Catalysed by glucose-6-phosphate isomerase: 125682999.
* 2,3-Bisphospho-D-glycerate => 2-Phospho-D-glycerate. 2,3-Bisphospho-D-glycerate + H2O <=> 2-Phospho-D-glycerate + Orthophosphate (R09532, EC 3.1.3.80). Catalysed by multiple inositol-polyphosphate phosphatase / 2,3-bisphosphoglycerate 3-phosphatase: 125670540.
* Acetate => Acetyl-CoA. ATP + Acetate + CoA <=> AMP + Diphosphate + Acetyl-CoA (R00235, EC 6.2.1.1). Catalysed by acetyl-CoA synthetase: 125650307, 125668472.
* Acetaldehyde <=> Acetate. Acetaldehyde + NAD+ + H2O <=> Acetate + NADH + H+ (R00710, EC 1.2.1.3). Catalysed by aldehyde dehydrogenase (NAD+): 125650221, 125675612; aldehyde dehydrogenase family 9 member A1: 130050972; aldehyde dehydrogenase family 7 member A1: 125650949.
* Acetaldehyde <=> Acetate. Acetaldehyde + NADP+ + H2O <=> Acetate + NADPH + H+ (R00711, EC 1.2.1.5). Catalysed by aldehyde dehydrogenase (NAD(P)+): 125645951.
* Ethanol <=> Acetaldehyde. Ethanol + NAD+ <=> Acetaldehyde + NADH + H+ (R00754, EC 1.1.1.1). Catalysed by S-(hydroxymethyl)glutathione dehydrogenase / alcohol dehydrogenase: 125668510, 125668511.
* D-Glucose 1-phosphate <=> alpha-D-Glucose 6-phosphate (R00959, EC 5.4.2.2). Catalysed by phosphoglucomutase: 125670310; phosphoglucomutase / phosphopentomutase: 125680601.

Other genes on the map
* 125667761: pyruvate dehydrogenase protein X component, mitochondrial-like [K13997]

This pathway is Glycolysis / Gluconeogenesis - Ostrea edulis (European flat oyster).
KEGG pathway oed00010
Class: Metabolism > Carbohydrate metabolism

Modules complete in this genome
* Glycolysis, core module involving three-carbon compounds (M00002)
* Gluconeogenesis, oxaloacetate => fructose-6P (M00003)
* Glycolysis (Embden-Meyerhof pathway), glucose => pyruvate (M00001)
* Pyruvate oxidation, pyruvate => acetyl-CoA (M00307)
